Biotin biosynthesis in Phytophthora rubi

Class: Cofactor biosynthesis. Proteins placed by automatic annotation (unreviewed entries).

Other members. Genes: PR003_g4935 (A0A6A3NKB7), PR003_g11593 (A0A6A4FKW7)
